Protein lipoylation via endogenous pathway in Eubacterium barkeri

Class: Protein modification. Proteins placed by automatic annotation (unreviewed entries).

Sub-pathway: protein N(6)-(lipoyl)lysine from octanoyl-[acyl-carrier-protein]
Step 1 of 2: lipoyl(octanoyl) transferase (EC 2.3.1.181). Genes: lipB (SAMN04488579_11564, A0A1H3GXM3)
  octanoyl-[ACP] + L-lysyl-[protein] = N(6)-octanoyl-L-lysyl-[protein] + holo-[ACP] + H(+) [RHEA:17665]
